Selenocysteinyl-tRNA(Sec) biosynthesis in Anabaenopsis elenkinii CCIBt3563

Class: Aminoacyl-tRNA biosynthesis. Proteins placed by automatic annotation (unreviewed entries).

Sub-pathway: L-seryl-tRNA(Sec) from L-serine and tRNA(Sec)
Step 1 of 1: serine--tRNA ligase (EC 6.1.1.11). Genes: serS (IM676_12300, A0A7S6RH45)
  tRNA(Sec) + L-serine + ATP = L-seryl-tRNA(Sec) + AMP + diphosphate + H(+) [RHEA:42580]
  tRNA(Ser) + L-serine + ATP = L-seryl-tRNA(Ser) + AMP + diphosphate + H(+) [RHEA:12292]
